Pathway: Nonribosomal peptide structures - Thermococcus indicus
KEGG pathway tic01054
Organism: Thermococcus indicus (Prokaryotes > Archaea > Methanobacteriota > Thermococcus)
The steps and any description are KEGG's general ones. This genome's genes are matched to them by orthology.
Class: Metabolism > Metabolism of terpenoids and polyketides

## Genes
* FH039_07215: amino acid racemase [K01779; EC 5.1.1.13]

## Compounds on the reference map, across all species
L-Serine; Viomycin; Bleomycin B2; Microcystin LR; Gramicidin S; Pristinamycin IA; Mycosubtilin; Tyrocidine; Fengycin; Surfactin; Lichenysin D; Iturin A; Bacillomycin D; Syringomycin; Bacitracin A; Aminomalonyl-[acp]; Colibactin
